16bestgem Ectocarpus fasciculatus MALE: D-myo-inositol (1,4,5)-trisphosphate degradation
Organism: Ectocarpus fasciculatus
3 reactions and 18 genes.

reaction | equation | compartment | EC | gene rule | PMID
inositol-1,3,4,5-tetrakisphosphate 5-phosphatase | H2O + D-myo-inositol (1,4,5)-trisphosphate -> D-myo-inositol (1,4)-bisphosphate + phosphate | cytosol | - | (E_fasciculatus_M_contig288_9474_1) or (E_fasciculatus_M_contig114_1662_1) or (E_fasciculatus_M_contig28_9249_1 and E_fasciculatus_M_contig31_10383_1) or (E_fasciculatus_M_contig117_1863_1) or (E_fasciculatus_M_contig31_10383_1) or (E_fasciculatus_M_contig28_9249_1) or (E_fasciculatus_M_contig44_13166_1 and E_fasciculatus_M_contig44_13165_1) or (E_fasciculatus_M_contig103_890_1) | -
inositol-1,4-bisphosphate 1-phosphatase | D-myo-inositol (1,4)-bisphosphate + H2O -> phosphate + 1D-myo-inositol 4-monophosphate | cytosol | - | (E_fasciculatus_M_contig7_16570_1) or (E_fasciculatus_M_contig53_14475_1) or (E_fasciculatus_M_contig5_14107_1) or (E_fasciculatus_M_contig5_14107_1 and E_fasciculatus_M_contig50_14192_1) | -
myo-Inositol 4-phosphate phosphahydrolase | 1D-myo-inositol 4-monophosphate + H2O -> myo-inositol + phosphate | cytosol | - | (E_fasciculatus_M_contig6_15472_1) or (E_fasciculatus_M_contig3_9989_1) or (E_fasciculatus_M_contig64_15973_1) or (E_fasciculatus_M_contig153_4136_1) or (E_fasciculatus_M_contig53_14475_1) or (E_fasciculatus_M_contig13_2739_1) or (E_fasciculatus_M_contig73_17054_1) or (E_fasciculatus_M_contig13_2739_1 and E_fasciculatus_M_contig153_4136_1) or (E_fasciculatus_M_contig50_14192_1) | -

Genes: E_fasciculatus_M_contig288_9474_1, E_fasciculatus_M_contig114_1662_1, E_fasciculatus_M_contig28_9249_1, E_fasciculatus_M_contig31_10383_1, E_fasciculatus_M_contig117_1863_1, E_fasciculatus_M_contig44_13166_1, E_fasciculatus_M_contig44_13165_1, E_fasciculatus_M_contig103_890_1, E_fasciculatus_M_contig7_16570_1, E_fasciculatus_M_contig53_14475_1, E_fasciculatus_M_contig5_14107_1, E_fasciculatus_M_contig50_14192_1, E_fasciculatus_M_contig6_15472_1, E_fasciculatus_M_contig3_9989_1, E_fasciculatus_M_contig64_15973_1, E_fasciculatus_M_contig153_4136_1, E_fasciculatus_M_contig13_2739_1, E_fasciculatus_M_contig73_17054_1